Organism: Lanius ludovicianus. Proteins placed by automatic annotation (unreviewed entries).

Sub-pathway: AMP from adenine
Step 1 of 1: adenine phosphoribosyltransferase (EC 2.4.2.7). Genes: Aprt (LANLUD_R06437, A0A7K5RM71)
  AMP + diphosphate = 5-phospho-alpha-D-ribose 1-diphosphate + adenine [RHEA:16609]

Sub-pathway: AMP from adenosine
Step 1 of 1: adenosine kinase (EC 2.7.1.20). Genes: Adk (LANLUD_R03816, A0A7K5SGN8)
  adenosine + ATP = AMP + ADP + H(+) [RHEA:20824]

Pathway: AMP biosynthesis via salvage pathway (purine metabolism) in Lanius ludovicianus.
